Pathway: alpha-Linolenic acid metabolism - Streptomyces phaeoluteigriseus
KEGG pathway sphw00592
Organism: Streptomyces phaeoluteigriseus (Prokaryotes > Bacteria > Actinomycetota > Streptomyces)
The steps and any description are KEGG's general ones. This genome's genes are matched to them by orthology.
Class: Metabolism > Lipid metabolism

Reactions
- 3-Oxo-OPC8-CoA => OPC6-CoA. OPC6-CoA + Acetyl-CoA <=> CoA + 3-Oxo-OPC8-CoA (R07891, EC 2.3.1.16). Catalysed by acetyl-CoA acyltransferase: NFX46_27025, NFX46_09605.
- 3-Oxo-OPC6-CoA => OPC4-CoA. OPC4-CoA + Acetyl-CoA <=> CoA + 3-Oxo-OPC6-CoA (R07895, EC 2.3.1.16). Catalysed by acetyl-CoA acyltransferase: NFX46_27025, NFX46_09605.
- 3-Oxo-OPC4-CoA => (+)-7-Isojasmonic acid CoA. (+)-7-Isojasmonic acid CoA + Acetyl-CoA <=> CoA + 3-Oxo-OPC4-CoA (R07899, EC 2.3.1.16). Catalysed by acetyl-CoA acyltransferase: NFX46_27025, NFX46_09605.
